# Fructose and mannose metabolism - Neodiprion pinetum (white pine sawfly)
KEGG pathway npt00051
Organism: Neodiprion pinetum (white pine sawfly) (Eukaryotes > Animals > Insects > Hymenoptera)
Projected from a reference pathway through KEGG orthologs, so not all of it need apply to this organism.
Class: Metabolism > Carbohydrate metabolism

GDP-Man biosynthesis, Man => GDP-Man (module M01015, complete in this genome)
1) D-Mannose => D-Mannose 6-phosphate. ATP + D-Mannose <=> ADP + D-Mannose 6-phosphate (R01326, EC 2.7.1.1). Catalysed by hexokinase: 124217950, Hex-A (124222357).
2) D-Mannose 6-phosphate <=> D-Mannose 1-phosphate (R01818, EC 5.4.2.8). Catalysed by phosphomannomutase: Pmm2 (124220279).
3) D-Mannose 1-phosphate => GDP-mannose. GTP + D-Mannose 1-phosphate <=> Diphosphate + GDP-mannose (R00885, EC 2.7.7.13). Catalysed by mannose-1-phosphate guanylyltransferase: Gmppa (124215141), Gmppb (124216566).

GDP-L-Fuc biosynthesis, GDP-Man => GDP-L-Fuc (module M01016, complete in this genome)
1) GDP-mannose => GDP-4-dehydro-6-deoxy-D-mannose. GDP-mannose <=> GDP-4-dehydro-6-deoxy-D-mannose + H2O (R00888, EC 4.2.1.47). Catalysed by GDPmannose 4,6-dehydratase: Gmd (124213586).
2) GDP-4-dehydro-6-deoxy-D-mannose => GDP-L-fucose. GDP-L-fucose + NADP+ <=> GDP-4-dehydro-6-deoxy-D-mannose + NADPH + H+ (R05692, EC 1.1.1.271). Catalysed by GDP-L-fucose synthase: Gmer (124216744).

Further reactions
D-Fructose 6-phosphate <=> D-Mannose 6-phosphate. D-Mannose 6-phosphate <=> D-Fructose 6-phosphate (R00772, EC 5.3.1.8). Catalysed by mannose-6-phosphate isomerase: Mpi (124218748).
D-Fructose => D-Fructose 6-phosphate. ATP + D-Fructose <=> ADP + D-Fructose 6-phosphate (R00760, EC 2.7.1.1). Catalysed by hexokinase: 124217950, Hex-A.
D-Fructose 6-phosphate => D-Fructose 1,6-bisphosphate. ATP + D-Fructose 6-phosphate <=> ADP + D-Fructose 1,6-bisphosphate (R00756, EC 2.7.1.11). Catalysed by 6-phosphofructokinase 1: Pfk (124212861).
D-Fructose 1,6-bisphosphate => D-Fructose 6-phosphate. D-Fructose 1,6-bisphosphate + H2O <=> D-Fructose 6-phosphate + Orthophosphate (R00762, EC 3.1.3.11). Catalysed by fructose-1,6-bisphosphatase I: fbp (124220496).
D-Fructose 1,6-bisphosphate <=> D-Glyceraldehyde 3-phosphate. D-Fructose 1,6-bisphosphate <=> Glycerone phosphate + D-Glyceraldehyde 3-phosphate (R01068, EC 4.1.2.13). Catalysed by fructose-bisphosphate aldolase, class I: 124214639, 124214640.
D-Glyceraldehyde 3-phosphate <=> Glycerone phosphate (R01015, EC 5.3.1.1). Catalysed by triosephosphate isomerase (TIM): Tpi (124218162).
beta-D-Fructose 2,6-bisphosphate => D-Fructose 6-phosphate. beta-D-Fructose 2,6-bisphosphate + H2O <=> D-Fructose 6-phosphate + Orthophosphate (R00763, EC 3.1.3.46). Catalysed by 6-phosphofructo-2-kinase / fructose-2,6-biphosphatase 1: 124214008; 6-phosphofructo-2-kinase / fructose-2,6-biphosphatase 2: Pfrx (124211983).
D-Fructose => D-Fructose 1-phosphate. ATP + D-Fructose <=> ADP + D-Fructose 1-phosphate (R00866, EC 2.7.1.3). Catalysed by ketohexokinase: 124213675.
D-Fructose 1-phosphate <=> Glycerone phosphate + D-Glyceraldehyde (R02568, EC 4.1.2.13). Catalysed by fructose-bisphosphate aldolase, class I: 124214639, 124214640.
D-Sorbitol <=> D-Fructose. D-Sorbitol + NAD+ <=> D-Fructose + NADH + H+ (R00875, EC 1.1.1.14). Catalysed by L-iditol 2-dehydrogenase: 124215363.
D-Sorbitol <=> alpha-D-Glucose. D-Sorbitol + NADP+ <=> alpha-D-Glucose + NADPH + H+ (R01787, EC 1.1.1.21). Catalysed by aldehyde reductase: 124222362, 124222364, 124222365, 124222367, 124222368.
L-Fuconate => 2-Dehydro-3-deoxy-L-fuconate. L-Fuconate <=> 2-Dehydro-3-deoxy-L-fuconate + H2O (R03688, EC 4.2.1.68). Catalysed by L-fuconate dehydratase: 124218139.

Modules complete in this genome
GDP-L-Fuc biosynthesis, GDP-Man => GDP-L-Fuc (M01016)
GDP-Man biosynthesis, Man => GDP-Man (M01015)
GDP-Man biosynthesis, Fru-6P => GDP-Man (M01000)
